# Pseudomonas avellanae R2leaf

Carbohydrate-active enzymes of this genome, by CAZy family (locus or protein name [GenBank protein]).
Taxonomy ID: 46257
Lineage: cellular organisms; Bacteria; Pseudomonadati; Pseudomonadota; Gammaproteobacteria; Pseudomonadales; Pseudomonadaceae; Pseudomonas; Pseudomonas syringae group
Glycoside Hydrolases (GH) in 47 proteins; GlycosylTransferases (GT) in 40 proteins; Polysaccharide Lyases (PL) in 6 proteins; Carbohydrate Esterases (CE) in 2 proteins; Auxiliary Activitys (AA) in 1 proteins; Carbohydrate-Binding Modules (CBM) in 7 proteins

GH1 (1): BKM03_14495 (fragment) [AVB20291.1]
GH3 (5): BKM03_13235 [AVB20082.1]; BKM03_10605 [AVB19644.1]; BKM03_23240 [AVB21784.1]; BKM03_12410 [AVB19953.1]; BKM03_11700 [AVB19830.1]
GH8 (1): BKM03_06030 [AVB18847.1]
GH13 (4): BKM03_13460 [AVB20117.1]; BKM03_15420 (TreS) [AVB20444.1]; BKM03_14210 (TreS) [AVB20239.1]; BKM03_15425 [AVB20445.1]
GH15 (2): BKM03_13505 [AVB20125.1]; BKM03_16965 [AVB20713.1]
GH17+GT2 (1): BKM03_08540 [AVB19293.1]
GH19 (2): BKM03_18970 [AVB21069.1]; BKM03_03315 [AVB18415.1]
GH23 (5): BKM03_15930 [AVB20530.1]; BKM03_07735 [AVB19147.1]; BKM03_11605 [AVB19815.1]; BKM03_17990 [AVB20899.1]; BKM03_08190 [AVB19228.1]
GH23+CBM50+CBM50+CBM50 (1): BKM03_10490 [AVB19626.1]
GH24 (1): BKM03_28305 [AVB22690.1]
GH25 (1): BKM03_30245 [AVB23358.1]
GH28 (2): BKM03_09245 [AVB19410.1]; BKM03_30580 [AVB23482.1]
GH32 (1): BKM03_05275 [AVB23014.1]
GH33 (1): BKM03_20100 [AVB21274.1]
GH39 (1): BKM03_11545 [AVB19803.1]
GH68 (2): BKM03_17755 [AVB20858.1]; BKM03_30235 [AVB23356.1]
GH73 (1): BKM03_19855 [AVB21230.1]
GH77 (1): BKM03_13465 (MalQ) [AVB20118.1]
GH102 (1): BKM03_06010 [AVB23022.1]
GH103 (3): BKM03_04890 [AVB18675.1]; BKM03_25345 (MltB) [AVB22150.1]; BKM03_25310 [AVB22144.1]
GH128 (1): BKM03_13250 [AVB20084.1]
GH186 (2): BKM03_29680 (MdoD) [AVB22910.1]; BKM03_27160 [AVB22477.1]
GHnc (4): BKM03_30160 [AVB23343.1]; BKM03_31570 [AVB23556.1]; BKM03_09870 (MltG) [AVB19525.1]; BKM03_25340 [AVB22149.1]
GT2 (9): BKM03_07015 [AVB19022.1]; BKM03_26815 [AVB22414.1]; BKM03_06270 [AVB18889.1]; BKM03_17565 [AVB20823.1]; BKM03_19835 [AVB21226.1]; BKM03_27155 [AVB22476.1]; BKM03_06020 [AVB18845.1]; BKM03_07450 [AVB19097.1]; BKM03_14605 [AVB20311.1]
GT2+GT2 (2): BKM03_19980 [AVB21254.1]; BKM03_19840 [AVB21227.1]
GT4 (8): BKM03_06715 [AVB18968.1]; BKM03_06225 [AVB18880.1]; BKM03_11550 [AVB19804.1]; BKM03_06320 [AVB18897.1]; BKM03_26245 [AVB22310.1]; BKM03_26280 [AVB22317.1]; BKM03_11540 [AVB19802.1]; BKM03_11535 [AVB19801.1]
GT4+GT4 (1): BKM03_06255 [AVB18886.1]
GT5 (1): BKM03_13475 [AVB20120.1]
GT9 (2): BKM03_26290 (WaaF) [AVB22319.1]; BKM03_26285 (WaaC) [AVB22318.1]
GT19 (1): BKM03_08660 [AVB19317.1]
GT28 (1): BKM03_23790 (MurG) [AVB21885.1]
GT30 (1): BKM03_26175 [AVB22297.1]
GT35 (1): BKM03_27175 [AVB22480.1]
GT51 (4): BKM03_05740 (MrcB) [AVB18800.1]; BKM03_25475 [AVB22174.1]; BKM03_27005 [AVB22448.1]; BKM03_02465 [AVB18268.1]
GT73 (1): BKM03_15380 [AVB20437.1]
GT83 (1): BKM03_14590 [AVB20309.1]
GT104 (1): BKM03_20925 (EarP) [AVB23196.1]
GT119 (2): BKM03_23795 (FtsW) [AVB21886.1]; BKM03_25350 [AVB22151.1]
GT138 (1): BKM03_31975 [AVB23621.1]
GTnc (2): BKM03_13430 [AVB20111.1]; BKM03_15690 [AVB23145.1]
PL1 (2): BKM03_22235 [AVB21617.1]; BKM03_23200 [AVB21777.1]
PL3 (1): BKM03_07710 [AVB19143.1]
PL5 (1): BKM03_06985 [AVB19016.1]
PL7 (2): BKM03_11170 [AVB19738.1]; BKM03_26350 [AVB22331.1]
CE4 (1): BKM03_10765 (PuuE) [AVB19672.1]
CE11 (1): BKM03_23760 [AVB21879.1]
AA10 (1): BKM03_14085 [AVB23115.1]
CBM48+GH13 (3): BKM03_13470 (TreZ) [AVB20119.1]; BKM03_13450 (GlgX) [AVB20115.1]; BKM03_15415 [AVB20443.1]
CBM50 (3): BKM03_00155 [AVB17877.1]; BKM03_08745 [AVB19333.1]; BKM03_26015 [AVB22269.1]